Organism: Bos taurus
EC: 3.4.11.2
Copies in the complex: 2

Function:
Broad specificity aminopeptidase which plays a role in the final digestion of peptides generated from hydrolysis of proteins by gastric and pancreatic proteases. Also involved in the processing of various peptides including peptide hormones, such as angiotensin III and IV, neuropeptides, and chemokines. May also be involved the cleavage of peptides bound to major histocompatibility complex class II molecules of antigen presenting cells. May have a role in angiogenesis and promote cholesterol crystallization.

Reactions catalysed:
Methyl-S-Cysteinylglycine + Water => Methyl-S-cystein + Glycine
Cysteinylglycine + Water => L-Cysteine + Glycine

Enzyme or complex: Aminopeptidase N (ANPEP, UniProt Q3MHR1)